Pathway: Carbon fixation pathways in prokaryotes - Mycolicibacterium wolinskyi str. Jessa 2025
KEGG pathway mwj00720
Organism: Mycolicibacterium wolinskyi str. Jessa 2025
Derived from the reference map by orthology, which does not show that the pathway is active here.
Only part of this genome's gene assignments is listed here.
Class: Metabolism > Energy metabolism

Carbon fixation is an important pathway for autotrophs living in various environments. Plants and cyanobacteria fix CO2 as organic compounds using solar energy mainly by the reductive pentose phosphate cycle (also called Calvin cycle, Calvin-Benson cycle, or Calvin-Benson-Bassham cycle). There are, at least, five additional carbon fixation pathways known to exist in autotrophic bacteria and archaea, which differ in reducing compounds, energy source, and oxygen sensitivity of enzymes. (i) The reductive citric acid cycle (Arnon-Buchanan cycle) is found in microaerophiles and anaerobes, such as green sulfur bacteria. In one complete turn of this cycle, four molecules of CO2 are fixed by the enzymes that are sensitive to oxygen, resulting in the production of one molecule of oxaloacetate, which is itself an intermediate of the cycle. (ii) The reductive acetyl-CoA pathway (Wood-Ljungdahl pathway) is found in strictly anaerobic bacteria and archaea (Proteobacteria, Planctomycetes, Spirochaetes, and Euryarchaeota), some of which are methane-forming. A bifunctional enzyme, carbon monoxide dehydrogenase/acetyl-CoA synthase, catalyzes the reactions from CO2 to CO and from CO2 to a methyl group, and then to generate acetyl-CoA. (iii) The 3-hydroxypropionate bicycle is found in some green non-sulphur bacteria of the family Chloroflexaceae. In one complete turn of this bicycle, three molecules of bicarbonate are converted into one molecule of pyruvate. In addition, this bicycle provides the secondary benefit of useful intermediates for biosynthesis: acetyl-CoA, glyoxylate, and succinyl-CoA. (iv) The hydroxypropionate-hydroxybutyrate cycle is found in aerobic Crenarchaeota, Acidianus, Metallosphaera, and Sulfolobales. Some of the intermediates and the carboxylation reactions are the same as in the 3-hydroxypropionate bicycle. One complete turn of this cycle generates two molecules of acetyl-CoA, one of which is reutilized in the the cycle and the other is removed for cell material biosynthesis. (v) The dicarboxylate-hydroxybutyrate cycle was named after its intermediates: succinate (a kind of dicarboxylate) and hydroxybutyrate. This cycle has been found only in Ignicoccus hospitals, a strictly anaerobic hyperthermophilic archaea. Recent genome study suggests that this cycle may exist in Desulfurococcales (to which Ignicoccus belongs) and Thermoproteales (a taxon close to the origin of archaea). The first half of the cycle, from acetyl-CoA to succinate-CoA, corresponds to the reductive citric acid cycle and the latter half of the cycle, from succinate-CoA to two molecules of acetyl-CoA, corresponds to the hydroxypropionate-hydroxybutyrate cycle.

## Reactions
(R)-Methylmalonyl-CoA <=> Succinyl-CoA (R00833, EC 5.4.99.2). Catalysed by methylmalonyl-CoA mutase: scpA (ACOI2T_18910), mutA (ACOI2T_18915).
Succinate <=> Fumarate. Quinone + Succinate <=> Hydroquinone + Fumarate (R02164, EC 1.3.5.1). Catalysed by succinate dehydrogenase flavoprotein subunit: frdA (ACOI2T_06070).
Acetyl-CoA => Pyruvate. 2 Reduced ferredoxin + Acetyl-CoA + CO2 + 2 H+ <=> 2 Oxidized ferredoxin + Pyruvate + CoA (R01196, EC 1.2.7.11). Catalysed by 2-oxoglutarate/2-oxoacid ferredoxin oxidoreductase subunit beta: ACOI2T_12215.
Phosphoenolpyruvate => Oxaloacetate. Orthophosphate + Oxaloacetate <=> H2O + Phosphoenolpyruvate + CO2 (R00345, EC 4.1.1.31). Catalysed by phosphoenolpyruvate carboxylase: ppc (ACOI2T_19560).
Succinate => Succinyl-CoA. ATP + Succinate + CoA <=> ADP + Orthophosphate + Succinyl-CoA (R00405, EC 6.2.1.5). Catalysed by succinyl-CoA synthetase alpha subunit: sucD (ACOI2T_06715); succinyl-CoA synthetase beta subunit: sucC (ACOI2T_06710).
Succinyl-CoA => 2-Oxoglutarate. 2 Reduced ferredoxin + Succinyl-CoA + CO2 + 2 H+ <=> 2 Oxidized ferredoxin + 2-Oxoglutarate + CoA (R01197, EC 1.2.7.11, 1.2.7.3). Catalysed by 2-oxoglutarate/2-oxoacid ferredoxin oxidoreductase subunit beta: ACOI2T_12215.
Acetyl-CoA <=> Acetyl phosphate. Acetyl-CoA + Orthophosphate <=> CoA + Acetyl phosphate (R00230, EC 2.3.1.8). Catalysed by phosphate acetyltransferase: pta (ACOI2T_31975).

## Modules complete in this genome
Phosphate acetyltransferase-acetate kinase pathway, acetyl-CoA => acetate (M00579)
